DNA replication in Cyanidioschyzon merolae strain 10D

Class: Genetic information processing. Proteins placed by automatic annotation (unreviewed entries).

Member: ribonucleoside-diphosphate reductase (EC 1.17.4.1). Genes: CYME_CMM323C (M1VE31)
  a 2'-deoxyribonucleoside 5'-diphosphate + [thioredoxin]-disulfide + H2O = a ribonucleoside 5'-diphosphate + [thioredoxin]-dithiol [RHEA:23252]
